Pantothenate/CoA biosynthesis in Aquiluna borgnonia 15G-AUS-rot

Genome GCF_013283855.1 (Actinomycetota); 7 of 13 orthologous groups present.

- PanB, Ketopantoate hydroxymethyltransferase (COG0413; EC 2.1.2.11): HRU87_RS03225 (WP_173493507.1, 261 aa)
  (6R)-5,10-methylene-5,6,7,8-tetrahydrofolate + 3-methyl-2-oxobutanoate + H2O = 2-dehydropantoate + (6S)-5,6,7,8-tetrahydrofolate
- GadA, Aspartate 1-decarboxylase (COG0076; EC 4.1.1.11): HRU87_RS02730 (WP_246247331.1, 451 aa)
  L-aspartate + H(+) = beta-alanine + CO2
- PanC, Pantothenate synthetase (pantoate--beta-alanine ligase, AMP-forming) (COG0414; EC 6.3.2.1): HRU87_RS06460 (WP_173494091.1, 281 aa)
  (R)-pantoate + beta-alanine + ATP = (R)-pantothenate + AMP + diphosphate + H(+)
- CoaA, Pantothenate kinase (COG1072; EC 2.7.1.33): HRU87_RS00905 (WP_173493099.1, 315 aa)
  (R)-pantothenate + ATP = (R)-4'-phosphopantothenate + ADP + H(+)
- CoaBC, Phosphopantothenoylcysteine synthetase (COG0452; EC 4.1.1.36;EC 6.3.2.5): HRU87_RS03620 (WP_173493579.1, 380 aa)
  N-[(R)-4-phosphopantothenoyl]-L-cysteine + H(+) = (R)-4'-phosphopantetheine + CO2; (R)-4'-phosphopantothenate + L-cysteine + CTP = N-[(R)-4-phosphopantothenoyl]-L-cysteine + CMP + diphosphate + H(+)
- CoaD, Phosphopantetheine adenylyltransferase (COG0669; EC 2.7.7.3): HRU87_RS02365 (WP_173493361.1, 161 aa)
  (R)-4'-phosphopantetheine + ATP + H(+) = 3'-dephospho-CoA + diphosphate
- CoaE, Dephospho-CoA kinase (COG0237; EC 2.7.1.24): HRU87_RS03745 (WP_213086375.1, 192 aa)
  3'-dephospho-CoA + ATP = ADP + CoA + H(+)
Not found in this genome: PanE (COG1893), PanD (COG0853), aPPS (COG1701), PanK (COG5146), PoK (COG1829), CAB4 (COG1019)
